Iron-sulfur cluster biosynthesis in Trichoderma harzianum CBS 226.95

Class: Cofactor biosynthesis. Proteins placed by automatic annotation (unreviewed entries).

Other members. Genes: M431DRAFT_499918 (A0A2T3ZYL3)
